Organism: Amborella trichopoda
Source: MapMan bin assignment (PLAZA 5.0)

Protein factor (1):
ATR0618G388

Protein factor (1):
ATR0620G065

Protein factor (1):
ATR0743G149

Protein factor (1):
ATR0800G142

Protein factor (1):
ATR0751G069

MapMan bin: RNA processing > pre-mRNA splicing > U2-type-intron-specific major spliceosome > U5 small nuclear ribonucleoprotein particle (snRNP)
Identifier: 16.2.1.4
Parent bin: RNA processing > pre-mRNA splicing > U2-type-intron-specific major spliceosome
Child terms with annotated genes: RNA processing > pre-mRNA splicing > U2-type-intron-specific major spliceosome > U5 small nuclear ribonucleoprotein particle (snRNP) > protein factor (U5-15kDa/YLS8) (1); RNA processing > pre-mRNA splicing > U2-type-intron-specific major spliceosome > U5 small nuclear ribonucleoprotein particle (snRNP) > protein factor (SNU114/U5-116kDa) (1); RNA processing > pre-mRNA splicing > U2-type-intron-specific major spliceosome > U5 small nuclear ribonucleoprotein particle (snRNP) > protein factor (snRNP40/U5-40kDa) (1); RNA processing > pre-mRNA splicing > U2-type-intron-specific major spliceosome > U5 small nuclear ribonucleoprotein particle (snRNP) > protein factor (PRPF8/SUS2) (1); RNA processing > pre-mRNA splicing > U2-type-intron-specific major spliceosome > U5 small nuclear ribonucleoprotein particle (snRNP) > protein factor (PRPF6/PRP1/STA1) (1)
